MapMan bin: Phytohormone action > auxin > transport > polar auxin transport > auxin transporter (PIN)
Species: Eucalyptus grandis
Database: MapMan bin assignment (PLAZA 5.0)
Identifier: 11.2.4.1.1
Parent bin: Phytohormone action > auxin > transport > polar auxin transport

Genes assigned to this bin (16):
Eucgr.B00948, Eucgr.C00078, Eucgr.L03400, LOC104416514, LOC104419346, LOC104425836, LOC104426795, LOC104426804, LOC104433197, LOC104434793, LOC104443944, LOC104450880, LOC104453716, LOC104455763, LOC104455764, LOC104456932
